Tyrosine metabolism - Chitinophaga caseinilytica KACC 19118
KEGG pathway cnca00350
Organism: Chitinophaga caseinilytica KACC 19118
Genes are placed on KEGG's reference pathway by orthology. The organism may not use every step.
Only part of this genome's gene assignments is listed here.
Class: Metabolism > Amino acid metabolism

Reactions:
* L-Tyrosine <=> 3-(4-Hydroxyphenyl)pyruvate. L-Tyrosine + 2-Oxoglutarate <=> 3-(4-Hydroxyphenyl)pyruvate + L-Glutamate (R00734, EC 2.6.1.9). Catalysed by histidinol-phosphate aminotransferase: hisC (WJU22_25700).
